Pathway: Bacterial chemotaxis - Chamaesiphon minutus
KEGG pathway cmp02030
Organism: Chamaesiphon minutus (Prokaryotes > Bacteria > Cyanobacteriota > Chamaesiphon)
Derived from the reference map by orthology, which does not show that the pathway is active here.
Class: Cellular Processes > Cell motility

[Interactions and regulation (reference wiring, genes placed by orthology)]
Key: -> activation, -| inhibition, => induced expression, =| repressed expression, --- binding, -+- dissociation, ..> indirect effect, -/- lost interaction, ... state change.
Cha6605_4405 [cheA] -> Cha6605_4407 [cheB]/Cha6605_3541 [cheBR]/Cha6605_4414 [cheBR] (phosphorylation)

[Genes]
Cha6605_4405: chemotaxis protein histidine kinase-like protein [K03407; EC 2.7.13.3]
Cha6605_4401: chemotaxis signal transduction protein [K03408]
Cha6605_4604: chemotaxis signal transduction protein [K03408]
Cha6605_4407: chemotaxis response regulator containing a CheY-like receiver domain and a methylesterase domain [K03412; EC 3.1.1.61, 3.5.1.44]
Cha6605_3541: PAS domain S-box [K13924; EC 2.1.1.80, 3.1.1.61]
Cha6605_4414: PAS domain S-box [K13924; EC 2.1.1.80, 3.1.1.61]
